MapMan bin: RNA processing > organelle machinery > ribonuclease activities > endoribonuclease (YbeY)
Species: Oryza sativa ssp. japonica
Database: MapMan bin assignment (PLAZA 5.0)
Identifier: 16.11.1.9
Parent bin: RNA processing > organelle machinery > ribonuclease activities

Genes assigned to this bin (2):
- LOC4327201 (endoribonuclease YBEY, chloroplastic)
- LOC4328787 (endoribonuclease YBEY, chloroplastic)
